UDP-alpha-D-xylose biosynthesis in Paenibacillus amylolyticus

Class: Nucleotide-sugar biosynthesis. Proteins placed by automatic annotation (unreviewed entries).

Other members. Genes: EC604_05795 (A0A5M9WPC3)
